One subsystem of 1891094.4 (emmamglass/ProbioticsAndWomensHealth), a genome-scale metabolic model of Pandoraea fibrosis: 4 reactions and 3 genes.
The model file names no subsystems; reactions are grouped by the subsystem or pathway that their identifiers have in BiGG, VMH, KEGG or MetaCyc, so a group may be only a fragment of its pathway.
Identifiers like hch:HCH_01597 are KEGG genes, often of other species, which seem to stand in for this genome's matching genes.

1. 5alpha-cholest-7-en-3beta-ol, NAD(P)H:oxygen 5-oxidoreductase, EC 1.14.21.6
   Episterol + NADP <-> 5-Dehydroepisterol + NADPH + H+  (cytosol)
   Genes: hch:HCH_01597 or hhy:Halhy_6584 or palg:HFP57_12470

2. R07491, EC 1.14.21.6, 1.3.3.-
   Episterol <-> 2 H+ + 5-Dehydroepisterol  (cytosol)
   Genes: hch:HCH_01597 or hhy:Halhy_6584 or palg:HFP57_12470

3. rxn07317, EC 1.14.21.6
   delta7-Avenasterol <-> 5-Dehydroavenasterol + 2 H+  (cytosol)
   Genes: hch:HCH_01597 or hhy:Halhy_6584 or palg:HFP57_12470

4. Delta7-Sterol-C5(6)-Desaturase, EC 1.14.21.6
   Lathosterol + NADPH + O2 + H+ -> Provitamin D3 + 2 H2O + NADP  (cytosol)
   Genes: hch:HCH_01597 or hhy:Halhy_6584 or palg:HFP57_12470

Genes: hch:HCH_01597, hhy:Halhy_6584, palg:HFP57_12470

Subsystem: Steroid biosynthesis